L-proline biosynthesis in Actinocrinis puniceicyclus

Class: Amino-acid biosynthesis. Proteins placed by automatic annotation (unreviewed entries).

Sub-pathway: L-glutamate 5-semialdehyde from L-glutamate
Step 1 of 2: glutamate 5-kinase (EC 2.7.2.11). Genes: proB (KGA66_12745, A0A8J7WMA7)
  L-glutamate + ATP = L-glutamyl 5-phosphate + ADP [RHEA:14877]
Step 2 of 2: glutamate-5-semialdehyde dehydrogenase (EC 1.2.1.41). Genes: proA (KGA66_12740, A0A8J7WQ87)
  L-glutamate 5-semialdehyde + phosphate + NADP(+) = L-glutamyl 5-phosphate + NADPH + H(+) [RHEA:19541]

Sub-pathway: L-proline from L-glutamate 5-semialdehyde
Step 1 of 1: pyrroline-5-carboxylate reductase (EC 1.5.1.2). Genes: proC (KGA66_18475, A0A8J8BFT1)
  L-proline + NADP(+) = (S)-1-pyrroline-5-carboxylate + NADPH + 2 H(+) [RHEA:14109]
  L-proline + NAD(+) = (S)-1-pyrroline-5-carboxylate + NADH + 2 H(+) [RHEA:14105]
